Thiamine metabolism - Sphingomonas sanguinis
KEGG pathway ssag00730
Organism: Sphingomonas sanguinis (Prokaryotes > Bacteria > Alphaproteobacteria > Sphingomonas)
Projected from a reference pathway through KEGG orthologs, so not all of it need apply to this organism.
Class: Metabolism > Metabolism of cofactors and vitamins

## Thiamine biosynthesis, prokaryotes, AIR (+ DXP/tyrosine) => TMP/TPP (module M00127, partly present)
Step 1: Sulfur-carrier protein => Adenylyl-[sulfur-carrier protein]. Reaction R07459. No gene is listed for this step.
Step 2: Adenylyl-[sulfur-carrier protein] => Thiocarboxy-[sulfur-carrier protein]. Reaction R07461. No gene is listed for this step.
Step 3: New starting compound: L-Tyrosine => Iminoglycine. Reaction R10246. No gene is listed for this step.
Step 4: 1-Deoxy-D-xylulose 5-phosphate + Iminoglycine + Thiocarboxy-[sulfur-carrier protein] => 2-[(2R,5Z)-2-Carboxy-4-methylthiazol-5(2H)-ylidene]ethyl phosphate. 1-Deoxy-D-xylulose 5-phosphate + Iminoglycine + Thiocarboxy-[sulfur-carrier protein] <=> 2-[(2R,5Z)-2-Carboxy-4-methylthiazol-5(2H)-ylidene]ethyl phosphate + Sulfur-carrier protein + 2 H2O (R10247, EC 2.8.1.10). Catalysed by thiazole synthase: thiS (KV697_18710).
Step 5: 2-[(2R,5Z)-2-Carboxy-4-methylthiazol-5(2H)-ylidene]ethyl phosphate => 2-(2-Carboxy-4-methylthiazol-5-yl)ethyl phosphate. Reaction R09977. No gene is listed for this step.
Step 6: New starting compound: Aminoimidazole ribotide => 4-Amino-2-methyl-5-(phosphooxymethyl)pyrimidine. Aminoimidazole ribotide + S-Adenosyl-L-methionine <=> 4-Amino-2-methyl-5-(phosphooxymethyl)pyrimidine + 5'-Deoxyadenosine + L-Methionine + Formate + CO (R03472, EC 4.1.99.17). Catalysed by phosphomethylpyrimidine synthase: thiC (KV697_10575).
Step 7: 4-Amino-2-methyl-5-(phosphooxymethyl)pyrimidine => 4-Amino-5-hydroxymethyl-2-methylpyrimidine diphosphate. ATP + 4-Amino-2-methyl-5-(phosphooxymethyl)pyrimidine <=> ADP + 4-Amino-5-hydroxymethyl-2-methylpyrimidine diphosphate (R04509, EC 2.7.4.7). Catalysed by hydroxymethylpyrimidine/phosphomethylpyrimidine kinase: thiD (KV697_10295).
Step 8: 4-Amino-5-hydroxymethyl-2-methylpyrimidine diphosphate + 2-(2-Carboxy-4-methylthiazol-5-yl)ethyl phosphate => Thiamin monophosphate. 4-Amino-5-hydroxymethyl-2-methylpyrimidine diphosphate + 2-(2-Carboxy-4-methylthiazol-5-yl)ethyl phosphate <=> Thiamin monophosphate + Diphosphate + CO2 (R10712, EC 2.5.1.3). Catalysed by thiamine-phosphate pyrophosphorylase: thiE (KV697_04210), KV697_12495.
Step 9: Thiamin monophosphate => Thiamin diphosphate. ATP + Thiamin monophosphate <=> ADP + Thiamin diphosphate (R00617, EC 2.7.4.16). Catalysed by thiamine-monophosphate kinase: KV697_11280, thiL (KV697_15140).

## Thiamine salvage pathway, HMP/HET => TMP (module M00899, partly present)
Step 1: 5-(2-Hydroxyethyl)-4-methylthiazole => 4-Methyl-5-(2-phosphooxyethyl)thiazole. Reaction R04448. No gene is listed for this step.
Step 2: New starting compound: 4-Amino-5-hydroxymethyl-2-methylpyrimidine => 4-Amino-2-methyl-5-(phosphooxymethyl)pyrimidine. ATP + 4-Amino-5-hydroxymethyl-2-methylpyrimidine <=> ADP + 4-Amino-2-methyl-5-(phosphooxymethyl)pyrimidine (R03471, EC 2.7.1.49). Catalysed by hydroxymethylpyrimidine/phosphomethylpyrimidine kinase: thiD.
Step 3: 4-Amino-2-methyl-5-(phosphooxymethyl)pyrimidine => 4-Amino-5-hydroxymethyl-2-methylpyrimidine diphosphate. Reaction R04509 (thiD), as in step 7 of module M00127.
Step 4: 4-Amino-5-hydroxymethyl-2-methylpyrimidine diphosphate + 4-Methyl-5-(2-phosphooxyethyl)thiazole => Thiamin monophosphate. 4-Amino-5-hydroxymethyl-2-methylpyrimidine diphosphate + 4-Methyl-5-(2-phosphooxyethyl)thiazole <=> Diphosphate + Thiamin monophosphate (R03223, EC 2.5.1.3). Catalysed by thiamine-phosphate pyrophosphorylase: thiE, KV697_12495.

## Further reactions
  Thiamin diphosphate => Thiamin triphosphate. Thiamin diphosphate + ADP <=> Thiamin triphosphate + AMP (R11319, EC 2.7.4.3). Catalysed by adenylate kinase: KV697_08680.
  D-Glyceraldehyde 3-phosphate + Pyruvate => 1-Deoxy-D-xylulose 5-phosphate. Pyruvate + D-Glyceraldehyde 3-phosphate <=> 1-Deoxy-D-xylulose 5-phosphate + CO2 (R05636, EC 2.2.1.7). Catalysed by 1-deoxy-D-xylulose-5-phosphate synthase: dxs (KV697_19340).
  [Enzyme]-cysteine + L-Cysteine => [Enzyme]-S-sulfanylcysteine. [Enzyme]-cysteine + L-Cysteine <=> [Enzyme]-S-sulfanylcysteine + L-Alanine (R07460, EC 2.8.1.7). Catalysed by cysteine desulfurase: KV697_04945, KV697_04950.
